Pathway: Chlorocyclohexane and chlorobenzene degradation - Mycobacterium canettii CIPT 140070017
KEGG pathway mcz00361
Organism: Mycobacterium canettii CIPT 140070017 (Prokaryotes > Bacteria > Actinomycetota > Mycobacterium)
Derived from the reference map by orthology, which does not show that the pathway is active here.
Class: Metabolism > Xenobiotics biodegradation and metabolism

Reactions:
* 1,3,4,6-Tetrachloro-1,4-cyclohexadiene => 2,4,5-Trichloro-2,5-cyclohexadiene-1-ol. 1,3,4,6-Tetrachloro-1,4-cyclohexadiene + H2O <=> 2,4,5-Trichloro-2,5-cyclohexadiene-1-ol + Hydrochloric acid (R05369, EC 3.8.1.5). Catalysed by haloalkane dehalogenase: BN45_50096, dhmA (BN45_50630), dhaA (BN45_50969).
* 2,4,5-Trichloro-2,5-cyclohexadiene-1-ol => 2,5-Dichloro-2,5-cyclohexadiene-1,4-diol. 2,4,5-Trichloro-2,5-cyclohexadiene-1-ol + H2O <=> 2,5-Dichloro-2,5-cyclohexadiene-1,4-diol + Hydrochloric acid (R05370, EC 3.8.1.5). Catalysed by haloalkane dehalogenase: BN45_50096, dhmA, dhaA.
* 2,5-Dichloro-carboxymethylenebut-2-en-4-olide => 2,5-Dichloro-4-oxohex-2-enedioate. 2,5-Dichloro-carboxymethylenebut-2-en-4-olide + H2O <=> 2,5-Dichloro-4-oxohex-2-enedioate (R06835, EC 3.1.1.45). Catalysed by carboxymethylenebutenolidase: BN45_50350.
* cis-2-Chloro-4-carboxymethylenebut-2-en-1,4-olide => 2-Chloromaleylacetate. cis-2-Chloro-4-carboxymethylenebut-2-en-1,4-olide + H2O <=> 2-Chloromaleylacetate (R05511, EC 3.1.1.45). Catalysed by carboxymethylenebutenolidase: BN45_50350.
* trans-4-Carboxymethylenebut-2-en-4-olide => 2-Maleylacetate. trans-4-Carboxymethylenebut-2-en-4-olide + H2O <=> 2-Maleylacetate (R06838, EC 3.1.1.45). Catalysed by carboxymethylenebutenolidase: BN45_50350.
* cis-4-Carboxymethylenebut-2-en-4-olide => 2-Maleylacetate. cis-4-Carboxymethylenebut-2-en-4-olide + H2O <=> 2-Maleylacetate (R03893, EC 3.1.1.45). Catalysed by carboxymethylenebutenolidase: BN45_50350.
* Protoanemonin => cis-Acetylacrylate. Protoanemonin + H2O <=> cis-Acetylacrylate (R05510, EC 3.1.1.45). Catalysed by carboxymethylenebutenolidase: BN45_50350.
* beta-1,2,3,4,5,6-Hexachlorocyclohexane => beta-2,3,4,5,6-Pentachlorocyclohexanol. beta-1,2,3,4,5,6-Hexachlorocyclohexane + H2O <=> beta-2,3,4,5,6-Pentachlorocyclohexanol + Hydrochloric acid (R07669, EC 3.8.1.5). Catalysed by haloalkane dehalogenase: BN45_50096, dhmA, dhaA.
* beta-2,3,4,5,6-Pentachlorocyclohexanol => beta-2,3,5,6-Tetrachloro-1,4-cyclohexanediol. beta-2,3,4,5,6-Pentachlorocyclohexanol + H2O <=> beta-2,3,5,6-Tetrachloro-1,4-cyclohexanediol + Hydrochloric acid (R07670, EC 3.8.1.5). Catalysed by haloalkane dehalogenase: BN45_50096, dhmA, dhaA.
* 2,3,5-Trichlorodienelactone => 2,3,5-Trichloromaleylacetate. 2,3,5-Trichlorodienelactone + H2O <=> 2,3,5-Trichloromaleylacetate (R09136, EC 3.1.1.45). Catalysed by carboxymethylenebutenolidase: BN45_50350.
